# Glioma - Gorilla gorilla gorilla (western lowland gorilla)
KEGG pathway ggo05214
Organism: Gorilla gorilla gorilla (western lowland gorilla) (Eukaryotes > Animals > Mammals > Primates)
Projected from a reference pathway through KEGG orthologs, so not all of it need apply to this organism.
Class: Human Diseases > Cancer: specific types

## Interactions and regulation (reference wiring, genes placed by orthology)
  Key: -> activation, -| inhibition, => induced expression, =| repressed expression, --- binding, -+- dissociation, ..> indirect effect, -/- lost interaction, ... state change.
  EGF -> EGFR
  EGFR -> PLCG1/PLCG2; SHC1 group (SHC1, SHC2, SHC3, SHC4) (phosphorylation)
  EGFR -> PIK3CA group (PIK3CA, PIK3CD, PIK3CB, PIK3R3, PIK3R1, PIK3R2)
  PLCG1/PLCG2 -> D-myo-Inositol 1,4,5-trisphosphate; Diacylglycerol
  Diacylglycerol -> PRKCA/PRKCB/PRKCG
  PRKCA/PRKCB/PRKCG -> HRAS/KRAS/NRAS (indirect effect)
  HRAS/KRAS/NRAS -> BRAF/RAF1/ARAF; PIK3CA group
  PIK3CA group -> Phosphatidylinositol-3,4,5-trisphosphate
  Phosphatidylinositol-3,4,5-trisphosphate -> AKT2/AKT3/AKT1
  AKT2/AKT3/AKT1 -> MTOR (phosphorylation)
  BRAF/RAF1/ARAF -> MAP2K1/MAP2K2 (phosphorylation)
  MAP2K1/MAP2K2 -> MAPK3/MAPK1 (phosphorylation)
  SHC1 group -> GRB2
  GRB2 -> SOS1/SOS2
  SOS1/SOS2 -> HRAS/KRAS/NRAS
  TGFA -> EGFR
  PDGFA/PDGFB -> PDGFRA/PDGFRB
  PDGFRA/PDGFRB -> PLCG1/PLCG2; SHC1 group (phosphorylation)
  PDGFRA/PDGFRB -> PIK3CA group
  IGF1 -> IGF1R
  IGF1R -> PLCG1/PLCG2; SHC1 group (phosphorylation)
  IGF1R -> PIK3CA group
  Calcium cation -> CALM2 group (CALM2, CALML4, CALM1, CALML5, CALML3, CALM3, CALML6, 101140627 [CALM]); PRKCA/PRKCB/PRKCG
  CALM2 group -> CAMK1D group (CAMK1D, CAMK1, CAMK1G, CAMK2D, CAMK2G, CAMK2B, CAMK2A, CAMK4)
  CAMK1D group -> HRAS/KRAS/NRAS (indirect effect)
  CDKN2A -/- MDM2
  MDM2 -| TP53
  TP53 => CDKN1A
  CDKN1A -| the complex of CCND1/101144860 [CCND1] + CDK4/CDK6
  the complex of CCND1/101144860 [CCND1] + CDK4/CDK6 phosphorylates RB1
  RB1 -+- E2F1/E2F2/E2F3
  PTEN/134756931 [PTEN] -/- Phosphatidylinositol-3,4,5-trisphosphate
  D-myo-Inositol 1,4,5-trisphosphate -> PLCG1/PLCG2
  CDKN2A -/- the complex of CCND1/101144860 [CCND1] + CDK4/CDK6
  TP53 -/- CDKN1A; GADD45G/GADD45B/GADD45A; BAX; BAK1; DDB2; POLK
  the complex of CCND1/101144860 [CCND1] + CDK4/CDK6 phosphorylates RB1

## Genes
  PIK3CA (101143811): phosphatidylinositol 4,5-bisphosphate 3-kinase catalytic subunit alpha isoform [K00922; EC 2.7.1.153]
  PIK3CD (101146434): phosphatidylinositol 4,5-bisphosphate 3-kinase catalytic subunit delta isoform isoform X1 [K00922; EC 2.7.1.153]
  PIK3CB (101152123): phosphatidylinositol 4,5-bisphosphate 3-kinase catalytic subunit beta isoform [K00922; EC 2.7.1.153]
  PTEN (101147526): phosphatidylinositol 3,4,5-trisphosphate 3-phosphatase and dual-specificity protein phosphatase PTEN isoform X1 [K01110; EC 3.1.3.16, 3.1.3.48, 3.1.3.67]
  134756931: LOW QUALITY PROTEIN: phosphatidylinositol 3,4,5-trisphosphate 3-phosphatase and dual-specificity protein phosphatase PTEN-like [K01110; EC 3.1.3.16, 3.1.3.48, 3.1.3.67]
  PLCG1 (101135199): 1-phosphatidylinositol 4,5-bisphosphate phosphodiesterase gamma-1 isoform X1 [K01116; EC 3.1.4.11]
  CDK4 (101147065): cyclin-dependent kinase 4 [K02089; EC 2.7.11.22]
  CDK6 (109023121): cyclin-dependent kinase 6 [K02091; EC 2.7.11.22]
  BAX (101152769): apoptosis regulator BAX isoform X3 [K02159]
  CALM2 (101139013): calmodulin-2 isoform X1 [K02183]
  CALML4 (101139397): calmodulin-like protein 4 isoform X1 [K02183]
  101140627: calmodulin-2-like [K02183]
  CALM1 (101149474): calmodulin-1 [K02183]
  CALML5 (101151113): calmodulin-like protein 5 [K02183]
  CALML3 (101151475): calmodulin-like protein 3 [K02183]
  CALM3 (129528583): calmodulin-3 [K02183]
  CALML6 (129532589): calmodulin-like protein 6 isoform X1 [K02183]
  PIK3R3 (101129336): phosphatidylinositol 3-kinase regulatory subunit gamma isoform X1 [K02649]
  PIK3R1 (101130978): phosphatidylinositol 3-kinase regulatory subunit alpha isoform X2 [K02649]
  PIK3R2 (101135298): phosphatidylinositol 3-kinase regulatory subunit beta [K02649]
  PRKCA (101124828): protein kinase [K02677; EC 2.7.11.13]
  HRAS (101136425): GTPase HRas isoform X1 [K02833]
  SOS1 (101130824): son of sevenless homolog 1 isoform X1 [K03099]
  SOS2 (101137539): son of sevenless homolog 2 [K03099]
  POLK (101137568): DNA polymerase kappa isoform X2 [K03511; EC 2.7.7.7]
  EGF (101153700): pro-epidermal growth factor isoform X1 [K04357]
  PDGFA (101132059): platelet-derived growth factor subunit [K04359]
  EGFR (101126190): epidermal growth factor receptor isoform X1 [K04361; EC 2.7.10.1]
  PDGFRA (101124928): platelet-derived growth factor receptor alpha isoform X2 [K04363; EC 2.7.10.1]
  GRB2 (101133976): growth factor receptor-bound protein 2 [K04364]
  BRAF (101145098): serine/threonine-protein kinase B-raf isoform X1 [K04365; EC 2.7.11.1]
  RAF1 (101136454): RAF proto-oncogene serine/threonine-protein kinase isoform X3 [K04366; EC 2.7.11.1]
  MAP2K1 (101132391): dual specificity mitogen-activated protein kinase kinase 1 isoform X1 [K04368; EC 2.7.12.2]
  MAP2K2 (101126885): dual specificity mitogen-activated protein kinase kinase 2 [K04369; EC 2.7.12.2]
  MAPK3 (101135988): LOW QUALITY PROTEIN: mitogen-activated protein kinase 3 [K04371; EC 2.7.11.24]
  MAPK1 (101140164): mitogen-activated protein kinase 1 [K04371; EC 2.7.11.24]
  GADD45G (101131508): growth arrest and DNA damage-inducible protein GADD45 gamma [K04402]
  GADD45B (101140270): growth arrest and DNA damage-inducible protein GADD45 beta [K04402]
  GADD45A (101146783): growth arrest and DNA damage-inducible protein GADD45 alpha [K04402]
  TP53 (101133524): cellular tumor antigen p53 isoform X3 [K04451]
  AKT2 (101137723): RAC-beta serine/threonine-protein kinase isoform X1 [K04456; EC 2.7.11.1]
  AKT3 (101138019): RAC-gamma serine/threonine-protein kinase [K04456; EC 2.7.11.1]
  AKT1 (129526696): RAC-alpha serine/threonine-protein kinase [K04456; EC 2.7.11.1]
  CCND1 (101130447): G1/S-specific cyclin-D1 [K04503]
  101144860: G1/S-specific cyclin-D1 [K04503]
  CAMK2D (101134676): calcium/calmodulin-dependent protein kinase type II subunit delta isoform X29 [K04515; EC 2.7.11.17]
  CAMK2G (101136547): calcium/calmodulin-dependent protein kinase type II subunit gamma isoform X1 [K04515; EC 2.7.11.17]
  CAMK2B (101148194): calcium/calmodulin-dependent protein kinase type II subunit beta isoform X1 [K04515; EC 2.7.11.17]
  CAMK2A (101153594): calcium/calmodulin-dependent protein kinase type II subunit alpha isoform X1 [K04515; EC 2.7.11.17]
  IGF1R (101154546): insulin-like growth factor 1 receptor isoform X1 [K05087; EC 2.7.10.1]
  PDGFRB (101150577): platelet-derived growth factor receptor beta isoform X1 [K05089; EC 2.7.10.1]
  IGF1 (101154397): insulin-like growth factor I isoform X4 [K05459]
  PLCG2 (101133643): 1-phosphatidylinositol 4,5-bisphosphate phosphodiesterase gamma-2 [K05859; EC 3.1.4.11]
  CAMK4 (101140371): calcium/calmodulin-dependent protein kinase type IV isoform X2 [K05869; EC 2.7.11.17]
  SHC1 (101136424): SHC-transforming protein 1 isoform X3 [K06279]
  RB1 (101133237): retinoblastoma-associated protein isoform X1 [K06618]
  E2F3 (101138211): transcription factor E2F3 isoform X3 [K06620]
  CDKN2A (101145463): cyclin-dependent kinase inhibitor 2A isoform X1 [K06621]
  CDKN1A (101126640): cyclin-dependent kinase inhibitor 1 isoform X1 [K06625]
  MDM2 (101129964): E3 ubiquitin-protein ligase Mdm2 isoform X1 [K06643; EC 2.3.2.27]
  MTOR (101138990): serine/threonine-protein kinase mTOR [K07203; EC 2.7.11.1]
  KRAS (101144039): GTPase KRas isoform X1 [K07827]
  NRAS (101146562): GTPase NRas [K07828]
  TGFA (101140326): protransforming growth factor alpha isoform X1 [K08774]
  CAMK1D (101127167): calcium/calmodulin-dependent protein kinase type 1D isoform X1 [K08794; EC 2.7.11.17]
  CAMK1 (101140710): calcium/calmodulin-dependent protein kinase type 1 isoform X2 [K08794; EC 2.7.11.17]
  CAMK1G (101146568): calcium/calmodulin-dependent protein kinase type 1G [K08794; EC 2.7.11.17]
  ARAF (101134493): serine/threonine-protein kinase A-Raf [K08845; EC 2.7.11.1]
  E2F2 (129533700): transcription factor E2F2 isoform X1 [K09389]
  DDB2 (101128036): DNA damage-binding protein 2 isoform X1 [K10140]
  BAK1 (101154455): bcl-2 homologous antagonist/killer isoform X2 [K14021]
  PDGFB (101138492): platelet-derived growth factor subunit [K17386]
  SHC2 (101129046): SHC-transforming protein 2 [K17447]
  SHC3 (101127418): SHC-transforming protein 3 isoform X2 [K17448]
  SHC4 (101154420): SHC-transforming protein 4 [K17449]
  E2F1 (101137595): transcription factor E2F1 [K17454]
  PRKCB (101150691): protein kinase [K19662; EC 2.7.11.13]
  PRKCG (101139074): protein kinase [K19663; EC 2.7.11.13]
